Acinetobacter pittii MCR8900
============================

Carbohydrate-active enzymes of this genome, by CAZy family (locus or protein name [GenBank protein]).
Taxonomy ID: 48296
Lineage: cellular organisms; Bacteria; Pseudomonadati; Pseudomonadota; Gammaproteobacteria; Moraxellales; Moraxellaceae; Acinetobacter; Acinetobacter calcoaceticus/baumannii complex
Glycoside Hydrolases (GH) in 18 proteins; GlycosylTransferases (GT) in 24 proteins; Carbohydrate Esterases (CE) in 3 proteins; Carbohydrate-Binding Modules (CBM) in 5 proteins

GH3
  SOI76_16055 (NagZ) [WPP58915.1]
GH23
  SOI76_17590 [WPP59202.1]
  SOI76_04115 [WPP60134.1]
  SOI76_12455 [WPP58246.1]
  SOI76_02465 (SlT) [WPP59839.1]
  SOI76_04130 (YfhD) [WPP60137.1]
GH23+CBM50+CBM50+CBM50+CBM50+CBM50+CBM50+CBM50+CBM50
  SOI76_13170 (MltD) [WPP58382.1]
GH24
  SOI76_05340 [WPP60367.1]
  SOI76_06970 [WPP60676.1]
GH25
  SOI76_17535 (YegX) [WPP59192.1]
GH103
  SOI76_05685 (MltB) [WPP60428.1]
  SOI76_18510 [WPP59363.1]
GH104
  SOI76_05305 [WPP60360.1]
GH108
  SOI76_12075 [WPP58175.1]
  SOI76_12415 [WPP58238.1]
GHnc
  SOI76_04565 (MltG) [WPP60218.1]
  SOI76_05680 [WPP60427.1]
GT2
  SOI76_04775 (IcaA) [WPP60257.1]
  SOI76_06545 (PgaC) [WPP60591.1]
  SOI76_11975 [WPP58156.1]
  SOI76_15955 [WPP58896.1]
  SOI76_13755 (PgaC) [WPP58494.1]
  SOI76_02850 (LpsC) [WPP59904.1]
GT4
  SOI76_16045 [WPP61187.1]
  SOI76_18175 [WPP59304.1]
  SOI76_02855 (LpsE) [WPP59905.1]
  SOI76_16370 (LpsB) [WPP58976.1]
  SOI76_18170 [WPP59303.1]
GT19
  SOI76_09570 (LpxB) [WPP57702.1]
GT20
  SOI76_14525 (OtsA) [WPP58637.1]
GT25
  SOI76_02865 [WPP59907.1]
GT28
  SOI76_00710 (MurG) [WPP59515.1]
GT30
  SOI76_00835 (KdtA) [WPP59538.1]
GT32
  SOI76_02875 [WPP59909.1]
GT51
  SOI76_05860 (MrcB) [WPP60461.1]
  SOI76_13510 (MtgA) [WPP58447.1]
  SOI76_01600 (PonA) [WPP59677.1]
GT52
  SOI76_18185 [WPP59306.1]
GT119
  SOI76_05690 (RodA) [WPP60429.1]
  SOI76_17305 (FtsW) [WPP59146.1]
GT122
  SOI76_18180 [WPP59305.1]
CE4
  SOI76_00635 (PuuE) [WPP59500.1]
CE4+GH153
  SOI76_13760 (PgaB) [WPP58495.1]
CE11
  SOI76_00740 (LpxC) [WPP59521.1]
CBM50
  SOI76_05360 (NlpD) [WPP60371.1]
  SOI76_17660 [WPP59210.1]
  SOI76_00565 [WPP59487.1]
  SOI76_14440 (LysM) [WPP58620.1]